Organism: Arcicella rosea. Proteins placed by automatic annotation (unreviewed entries).

Sub-pathway: D-glyceraldehyde 3-phosphate and beta-D-fructose 6-phosphate from D-ribose 5-phosphate and D-xylulose 5-phosphate (non-oxidative stage)
Step 2 of 3: transaldolase (EC 2.2.1.2). Genes: tal (HNP25_003701, A0A841EXI2), tal (HNP25_004234, A0A841EYY8)
  D-sedoheptulose 7-phosphate + D-glyceraldehyde 3-phosphate = D-erythrose 4-phosphate + beta-D-fructose 6-phosphate [RHEA:17053]

Pathway: pentose phosphate pathway (carbohydrate degradation) in Arcicella rosea.
